Organism: Oenococcus oeni PSU-1. Proteins placed by automatic annotation (unreviewed entries).

Sub-pathway: L-isoleucine from 2-oxobutanoate
Step 4 of 4: branched-chain-amino-acid transaminase (EC 2.6.1.42). Genes: OEOE_1296 (Q04EF4)
  L-valine + 2-oxoglutarate = 3-methyl-2-oxobutanoate + L-glutamate [RHEA:24813]
  L-isoleucine + 2-oxoglutarate = (S)-3-methyl-2-oxopentanoate + L-glutamate [RHEA:24801]
  L-leucine + 2-oxoglutarate = 4-methyl-2-oxopentanoate + L-glutamate [RHEA:18321]

Pathway: L-isoleucine biosynthesis (amino-acid biosynthesis) in Oenococcus oeni PSU-1.
